Starch and sucrose metabolism in Monosiga brevicollis MX1
Subsystem of Path2Models BMID000000140887, a genome-scale metabolic model of Monosiga brevicollis MX1. It holds 22 reactions and 19 genes.
The model assigns no subsystems; reactions are grouped by the KEGG pathway of their KEGG reaction, so a group may be only a fragment of its pathway. Arrows are two-way because the pipeline did not curate directions.

reaction | equation | compartment | EC | gene rule | PMID
MNXR35757_i: alpha-D-Glucose 6-phosphate ketol-isomerase | beta-D-fructofuranose 6-phosphate(2-) <=> alpha-D-glucose 6-phosphate(2-) | intracellular | 5.3.1.9 | MONBRDRAFT_34352 | -
MNXR34277_i: alpha-D-Glucose 1-phosphate 1,6-phosphomutase | alpha-D-glucose 6-phosphate(2-) <=> alpha-D-glucose 1-phosphate(2-) | intracellular | 5.4.2.10, 5.4.2.2, 5.4.2.5, 5.4.2.6, 5.4.2.8 | MONBRDRAFT_34982 or MONBRDRAFT_36937 | -
MNXR37123_i: UTP:alpha-D-glucose-1-phosphate uridylyltransferase | H(+) + diphosphate(3-) + UDP-D-glucose(2-) <=> H(+) + UTP (3-) + alpha-D-glucose 1-phosphate(2-) | intracellular | 2.7.7.9 | MONBRDRAFT_38883 | -
MNXR59323_i: 1,4-alpha-D-Glucan:orthophosphate alpha-D-glucosyltransferase | linear maltodextrin + alpha-D-glucose 1-phosphate(2-) <=> starch + phosphate | intracellular | 2.4.1.1 | MONBRDRAFT_21041 | -
MNXR59321_i: Dextrin 6-alpha-D-glucanohydrolase | linear maltodextrin + alpha-D-glucose <=> starch + H2O | intracellular | 3.2.1.33 | MONBRDRAFT_27381 | -
MNXR59322_i: 1,4-alpha-D-Glucan:1,4-alpha-D-glucan 6-alpha-D-(1,4-alpha-D-glucano)-transferase | linear maltodextrin <=> starch | intracellular | 2.4.1.18 | MONBRDRAFT_17492 | -
MNXR14946_i: 1,4-alpha-D-Glucan glucanohydrolase | starch <=> starch + H2O | intracellular | 3.2.1.1 | MONBRDRAFT_14014 or MONBRDRAFT_28711 | -
MNXR14893_i: 1,4-alpha-D-Glucan glucohydrolase | starch + H2O <=> starch + alpha-D-glucose | intracellular | 3.2.1.10, 3.2.1.3 | MONBRDRAFT_30836 | -
MNXR14890_i: ATP:alpha-D-glucose 6-phosphotransferase | H(+) + alpha-D-glucose 6-phosphate(2-) + ADP <=> ATP + alpha-D-glucose | intracellular | 2.7.1.1, 2.7.1.2 | MONBRDRAFT_34533 | -
MNXR11052_i: sucrose alpha-glucohydrolase | sucrose + H2O <=> beta-D-fructofuranose + alpha-D-glucose | intracellular | 3.2.1.20, 3.2.1.21, 3.2.1.22, 3.2.1.26, 3.2.1.48 | MONBRDRAFT_6362 | -
MNXR59493_i: D-Glucoside glucohydrolase | H2O + D-glucoside <=> a primary alcohol + alpha-D-glucose | intracellular | 3.2.1.21 | MONBRDRAFT_25926 or MONBRDRAFT_32335 | -
MNXR14508_i: maltose glucohydrolase | maltose + H2O <=> 2 alpha-D-glucose | intracellular | 3.2.1.20 | MONBRDRAFT_27381 | -
MNXR14892_i: alpha-D-Glucose 6-phosphate phosphohydrolase | H2O + alpha-D-glucose 6-phosphate(2-) <=> phosphate + alpha-D-glucose | intracellular | 3.1.3.9 | MONBRDRAFT_34533 | -
MNXR35952_i: ATP:D-fructose 6-phosphotransferase | H(+) + ADP + beta-D-fructofuranose 6-phosphate(2-) <=> beta-D-fructofuranose + ATP | intracellular | 2.7.1.1, 2.7.1.4 | MONBRDRAFT_33963 | -
MNXR57585_i: Sucrose 6-phosphate fructohydrolase | H2O + Sucrose 6-phosphate <=> beta-D-fructofuranose + alpha-D-glucose 6-phosphate(2-) | intracellular | 3.2.1.26, 3.2.1.- | MONBRDRAFT_6362 | -
MNXR14507_i: cellobiose glucohydrolase | H2O + cellobiose <=> 2 beta-D-glucose | intracellular | 3.2.1.21 | MONBRDRAFT_25926 or MONBRDRAFT_32335 | -
MNXR35780_i: 1,4-beta-D-Glucan glucohydrolase | H2O + Cellulose <=> beta-D-glucose + Cellulose | intracellular | 3.2.1.21 | MONBRDRAFT_25926 or MONBRDRAFT_32335 | -
MNXR5123_i: alpha,alpha-trehalose glucohydrolase | alpha,alpha-trehalose + H2O <=> 2 D-glucopyranose | intracellular | 3.2.1.28 | MONBRDRAFT_12356 | -
MNXR59801_i: 1,4-alpha-D-Glucan:1,4-alpha-D-glucan 4-alpha-D-glycosyltransferase | maltose <=> D-glucopyranose + linear maltodextrin | intracellular | 2.4.1.25 | MONBRDRAFT_27381 | -
MNXR59130_i: UDP-glucose:glycogen 4-alpha-D-glucosyltransferase | UDP + linear maltodextrin <=> UDP-D-glucose(2-) + linear maltodextrin | intracellular | 2.4.1.11 | MONBRDRAFT_39385 | -
MNXR24865_i: UDP-glucose:NAD+ 6-oxidoreductase | H2O + UDP-D-glucose(2-) + 2 NAD(+) <=> 3 H(+) + 2 NADH(2-) + UDP-alpha-D-glucuronate(3-) | intracellular | 1.1.1.22 | MONBRDRAFT_34909 | -
MNXR5232_i: UDP-D-glucuronate carboxy-lyase (UDP-D-xylose-forming) | H(+) + UDP-alpha-D-glucuronate(3-) <=> CO(2) + UDP-alpha-D-xylose | intracellular | 4.1.1.35 | MONBRDRAFT_10003 | -